Organism: Thiomonas bhubaneswarensis. Proteins placed by automatic annotation (unreviewed entries).

Other members. Genes: cobD (Ga0061069_105116, A0A0K6I1T1)

Pathway: adenosylcobalamin biosynthesis (cofactor biosynthesis) in Thiomonas bhubaneswarensis.
